7,8-dihydroneopterin triphosphate biosynthesis in Rhodosalinus sediminis

Class: Cofactor biosynthesis. Proteins placed by automatic annotation (unreviewed entries).

Sub-pathway: 7,8-dihydroneopterin triphosphate from GTP
Step 1 of 1: GTP cyclohydrolase I (EC 3.5.4.16). Genes: folE2 (DRV84_06840, A0A3D9BVK1)
  GTP + H2O = 7,8-dihydroneopterin 3'-triphosphate + formate + H(+) [RHEA:17473]
